PpGpp biosynthesis in Micromonospora mirobrigensis

Class: Purine metabolism. Proteins placed by automatic annotation (unreviewed entries).

Sub-pathway: ppGpp from GTP
Step 1 of 2: GTP diphosphokinase (EC 2.7.6.5). Genes: GA0070564_105382 (A0A1C4ZFI9)
  GTP + ATP = guanosine 3'-diphosphate 5'-triphosphate + AMP [RHEA:22088]
